One subsystem of Gut microbiome atlas model msp_0741, a genome-scale metabolic model of unclassified Sutterella (metagenomic species pangenome msp_0741): 8 reactions.
The model file names no subsystems; reactions are grouped by the subsystem or pathway that their identifiers have in BiGG, VMH, KEGG or MetaCyc, so a group may be only a fragment of its pathway.

1. hydrogen-peroxide:hydrogen-peroxide oxidoreductase, EC 1.11.1.6
   2 H2O2 => 2 H2O + O2  (cytosol)

2. (R,R)-Tartrate hydro-lyase, EC 4.2.1.32, 4.2.1.81
   Tartrate => H2O + Oxaloacetate  (cytosol)

3. Formate:NAD+ oxidoreductase, EC 1.2.1.2
   NAD + Formate => NADH + CO2  (cytosol)

4. glycolaldehyde:NAD+ oxidoreductase, EC 1.2.1.21
   H2O + NAD + Glycolaldehyde => NADH + 2 H+ + Glycolate  (cytosol)

5. (S)-2-Hydroxy-acid:oxygen 2-oxidoreductase, EC 1.1.3.15
   O2 + Glycolate => H2O2 + Glyoxalate  (cytosol)

6. 2-Phosphoglycolate phosphohydrolase, EC 3.1.3.18
   H2O + 2-Phosphoglycolate => Phosphate + H+ + Glycolate  (cytosol)

7. (R)-Glycerate:NAD+ oxidoreductase, EC 1.1.1.60
   NADH + H+ + Tartronate semialdehyde => NAD + Glycerate  (cytosol)

8. (R)-Glycerate:NADP+ oxidoreductase, EC 1.1.1.60
   NADPH + H+ + Tartronate semialdehyde => NADP + Glycerate  (cytosol)

Subsystem: Glyoxylate and dicarboxylate metabolism